Isopentenyl diphosphate biosynthesis via DXP pathway in Rahnella contaminans

Class: Isoprenoid biosynthesis. Proteins placed by automatic annotation (unreviewed entries).

Sub-pathway: isopentenyl diphosphate from 1-deoxy-D-xylulose 5-phosphate
Step 1 of 6: 1-deoxy-D-xylulose-5-phosphate reductoisomerase (EC 1.1.1.267). Genes: ispC (GW579_21595, A0A6M2BBI5)
  2-C-methyl-D-erythritol 4-phosphate + NADP(+) = 1-deoxy-D-xylulose 5-phosphate + NADPH + H(+) [RHEA:13717]
Step 2 of 6: 2-C-methyl-D-erythritol 4-phosphate cytidylyltransferase (EC 2.7.7.60). Genes: ispD (GW579_20840, A0A6M2BA61)
  2-C-methyl-D-erythritol 4-phosphate + CTP + H(+) = 4-CDP-2-C-methyl-D-erythritol + diphosphate [RHEA:13429]
Step 3 of 6: 4-(cytidine 5'-diphospho)-2-C-methyl-D-erythritol kinase (EC 2.7.1.148). Genes: ispE (GW579_03680, A0A6M2B162)
  4-CDP-2-C-methyl-D-erythritol + ATP = 4-CDP-2-C-methyl-D-erythritol 2-phosphate + ADP + H(+) [RHEA:18437]
Step 4 of 6: 2-C-methyl-D-erythritol 2,4-cyclodiphosphate synthase (EC 4.6.1.12). Genes: ispF (GW579_20845, A0A6M2BAK1)
  4-CDP-2-C-methyl-D-erythritol 2-phosphate = 2-C-methyl-D-erythritol 2,4-cyclic diphosphate + CMP [RHEA:23864]
Step 5 of 6: (E)-4-hydroxy-3-methylbut-2-enyl-diphosphate synthase (flavodoxin) (EC 1.17.7.3). Genes: ispG (GW579_08375, A0A6M2B3Y9)
  (2E)-4-hydroxy-3-methylbut-2-enyl diphosphate + oxidized [flavodoxin] + H2O + 2 H(+) = 2-C-methyl-D-erythritol 2,4-cyclic diphosphate + reduced [flavodoxin] [RHEA:43604]
Step 6 of 6: 4-hydroxy-3-methylbut-2-enyl diphosphate reductase (EC 1.17.7.4). Genes: ispH (GW579_10400, A0A6M2B3L8)
  dimethylallyl diphosphate + 2 oxidized [2Fe-2S]-[ferredoxin] + H2O = (2E)-4-hydroxy-3-methylbut-2-enyl diphosphate + 2 reduced [2Fe-2S]-[ferredoxin] + 2 H(+) [RHEA:24825]
  isopentenyl diphosphate + 2 oxidized [2Fe-2S]-[ferredoxin] + H2O = (2E)-4-hydroxy-3-methylbut-2-enyl diphosphate + 2 reduced [2Fe-2S]-[ferredoxin] + 2 H(+) [RHEA:24488]
